MapMan bin: Secondary metabolism > phenolics > p-coumaroyl-CoA biosynthesis > phenylalanine ammonia lyase activity
Species: Oryza sativa ssp. japonica
Database: MapMan bin assignment (PLAZA 5.0)
Identifier: 9.2.1.1
Parent bin: Secondary metabolism > phenolics > p-coumaroyl-CoA biosynthesis
Child terms with annotated genes: Secondary metabolism > phenolics > p-coumaroyl-CoA biosynthesis > phenylalanine ammonia lyase activity > phenylalanine ammonia lyase (PAL) (8); Secondary metabolism > phenolics > p-coumaroyl-CoA biosynthesis > phenylalanine ammonia lyase activity > substrate adaptor of regulatory SCF ubiquitin ligase (KFB-PAL) (4); Secondary metabolism > phenolics > p-coumaroyl-CoA biosynthesis > phenylalanine ammonia lyase activity > substrate adaptor of regulatory SCF ubiquitin ligase (SAGL1) (3)

Secondary metabolism > phenolics > p-coumaroyl-CoA biosynthesis > phenylalanine ammonia lyase activity > phenylalanine ammonia lyase (PAL) (8):
- LOC4330036 (phenylalanine ammonia-lyase)
- LOC4330037 (phenylalanine ammonia-lyase)
- LOC4330040 (phenylalanine ammonia-lyase-like)
- LOC4336415 (phenylalanine ammonia-lyase)
- LOC4338861 (phenylalanine ammonia-lyase)
- LOC4351235 (phenylalanine ammonia-lyase)
- LOC4352358 (phenylalanine ammonia-lyase)
- LOC9271676 (phenylalanine ammonia-lyase-like)

Secondary metabolism > phenolics > p-coumaroyl-CoA biosynthesis > phenylalanine ammonia lyase activity > substrate adaptor of regulatory SCF ubiquitin ligase (KFB-PAL) (4):
- LOC4350190 (F-box/kelch-repeat protein At2g44130)
- LOC9267696 (F-box/kelch-repeat protein At1g80440)
- LOC107277071 (F-box/kelch-repeat protein SKIP20)
- LOC4341426 (F-box/kelch-repeat protein At1g80440)

Secondary metabolism > phenolics > p-coumaroyl-CoA biosynthesis > phenylalanine ammonia lyase activity > substrate adaptor of regulatory SCF ubiquitin ligase (SAGL1) (3):
- LOC4328661 (F-box/kelch-repeat protein At1g55270)
- LOC4331748 (F-box/kelch-repeat protein At1g55270)
- LOC4348597 (F-box/kelch-repeat protein At1g55270)
